RNA biosynthesis > transcriptional regulation > transcriptional repression > LEUNIG-SEUSS repressor complex > component LUG/LUH
Tarenaya hassleriana, MapMan bin assignment (PLAZA 5.0)

Identifier: 15.5.51.6.1
Parent bin: RNA biosynthesis > transcriptional regulation > transcriptional repression > LEUNIG-SEUSS repressor complex

Genes assigned to this bin (7):
THA.LOC104819886, THA.LOC104803821, THA.LOC104801044, THA.LOC104808783, THA.LOC104804680, THA.LOC104815255, THA.LOC104809014
